Fructose and mannose metabolism in Klebsiella oxytoca CAV1335
Subsystem of AGORA2 Klebsiella oxytoca CAV1335, a genome-scale metabolic model of Klebsiella oxytoca CAV1335, version 2.01. It holds 18 reactions and 26 genes.
Reactions are grouped by the subsystem they have in other AGORA2 strains.

1. D-Fructose 1-Phosphate D-Glyceraldehyde-3-Phosphate-Lyase, EC 4.1.2.13
   D-Fructose 1-phosphate <-> Dihydroxyacetone phosphate + D-Glyceraldehyde  (cytoplasm)
   Genes: Klebsiella_oxytoca_CAV1335__.RAST.CDS.1408 or Klebsiella_oxytoca_CAV1335__.RAST.CDS.2294 or Klebsiella_oxytoca_CAV1335__.RAST.CDS.4477

2. L-fuculose 1-phosphate aldolase, EC 4.1.2.17
   L-Fuculose 1-phosphate <-> Dihydroxyacetone phosphate + (S)-lactaldehyde  (cytoplasm)
   Genes: Klebsiella_oxytoca_CAV1335__.RAST.CDS.4727

3. Rhamnulose-1-phosphate aldolase, EC 4.1.2.19
   L-Rhamnulose 1-phosphate <-> Dihydroxyacetone phosphate + (S)-lactaldehyde  (cytoplasm)
   Genes: Klebsiella_oxytoca_CAV1335__.RAST.CDS.3402

4. L-fucose isomerase, EC 5.3.1.25
   L-fucose <-> L-fuculose  (cytoplasm)
   Genes: Klebsiella_oxytoca_CAV1335__.RAST.CDS.4724

5. L-fuculokinase, EC 2.7.1.51
   ATP + L-fuculose -> ADP + L-Fuculose 1-phosphate + H+  (cytoplasm)
   Genes: Klebsiella_oxytoca_CAV1335__.RAST.CDS.4723

6. Hexokinase (D-Mannose:ATP), EC 2.7.1.1, 2.7.1.7
   ATP + D-Mannose -> ADP + H+ + D-Mannose 6-phosphate  (cytoplasm)

7. Mannose-6-Phosphate Isomerase, EC 5.3.1.8
   D-Mannose 6-phosphate <-> D-Fructose 6-phosphate  (cytoplasm)
   Genes: Klebsiella_oxytoca_CAV1335__.RAST.CDS.5628 or Klebsiella_oxytoca_CAV1335__.RAST.CDS.249

8. mannitol-1-phosphate 5-dehydrogenase, EC 1.1.1.17
   D-Mannitol 1-phosphate + NAD+ <-> D-Fructose 6-phosphate + H+ + NADH  (cytoplasm)
   Genes: Klebsiella_oxytoca_CAV1335__.RAST.CDS.3731

9. sorbitol-6-phosphate dehydrogenase, EC 1.1.1.140
   NAD+ + D-Sorbitol 6-phosphate <-> D-Fructose 6-phosphate + H+ + NADH  (cytoplasm)
   Genes: Klebsiella_oxytoca_CAV1335__.RAST.CDS.3203 or Klebsiella_oxytoca_CAV1335__.RAST.CDS.4870

10. Phosphomannomutase, EC 5.4.2.8
   D-Mannose 1-phosphate <-> D-Mannose 6-phosphate  (cytoplasm)
   Genes: Klebsiella_oxytoca_CAV1335__.RAST.CDS.5617 or Klebsiella_oxytoca_CAV1335__.RAST.CDS.5629

11. Mannose-1-Phosphate Guanylyltransferase (GDP), EC 2.7.7.22
   GDP + H+ + D-Mannose 1-phosphate -> GDP-alpha-D-mannose(2-) + phosphate  (cytoplasm)
   Genes: Klebsiella_oxytoca_CAV1335__.RAST.CDS.5616 or Klebsiella_oxytoca_CAV1335__.RAST.CDS.5628

12. Alpha-galactosidase (EC 3.2.1.22)
   H2O + mannotriose (beta-1,4) <-> D-Galactose + Melibiose  (cytoplasm)
   Genes: Klebsiella_oxytoca_CAV1335__.RAST.CDS.3416 or Klebsiella_oxytoca_CAV1335__.RAST.CDS.3098

13. L-rhamnose isomerase, EC 5.3.1.14
   L-Rhamnose <-> L-Rhamnulose  (cytoplasm)
   Genes: Klebsiella_oxytoca_CAV1335__.RAST.CDS.3401

14. rhamnulokinase, EC 2.7.1.5
   ATP + L-Rhamnulose -> ADP + H+ + L-Rhamnulose 1-phosphate  (cytoplasm)
   Genes: Klebsiella_oxytoca_CAV1335__.RAST.CDS.3400

15. D-Sorbitol Dehydrogenase (D-Fructose Producing), EC 1.1.1.14, 1.1.1.15
   NAD+ + D-glucitol -> D-Fructose + H+ + NADH  (cytoplasm)
   Genes: Klebsiella_oxytoca_CAV1335__.RAST.CDS.2790

16. Hexokinase (D-Fructose:ATP), EC 2.7.1.1, 2.7.1.4
   ATP + D-Fructose -> ADP + D-Fructose 6-phosphate + H+  (cytoplasm)
   Genes: Klebsiella_oxytoca_CAV1335__.RAST.CDS.491 or Klebsiella_oxytoca_CAV1335__.RAST.CDS.1976 or Klebsiella_oxytoca_CAV1335__.RAST.CDS.4171 or Klebsiella_oxytoca_CAV1335__.RAST.CDS.3670

17. xylose isomerase, EC 5.3.1.5
   D-glucose <-> D-Fructose  (cytoplasm)
   Genes: Klebsiella_oxytoca_CAV1335__.RAST.CDS.3747

18. L-sorbose 1-phosphate reductase, EC 1.1.1.-
   NADPH + L-Sorbose 1-phosphate <-> NADP+ + D-Sorbitol 6-phosphate  (cytoplasm)
   Genes: Klebsiella_oxytoca_CAV1335__.RAST.CDS.3208